Glycerol degradation via glycerol kinase pathway in Notechis scutatus

Class: Polyol metabolism. Proteins placed by automatic annotation (unreviewed entries).

Sub-pathway: sn-glycerol 3-phosphate from glycerol
Step 1 of 1: glycerol kinase (EC 2.7.1.30). Genes: GK (A0A6J1V8Q2)
  glycerol + ATP = sn-glycerol 3-phosphate + ADP + H(+) [RHEA:21644]
